Organism: Infirmifilum uzonense 1807-2, genome GCF_000993805.1 (Crenarchaeota); 4 of 10 orthologous groups of one pathway present.

- PorA, Pyruvate:ferredoxin oxidoreductase or related 2-oxoacid:ferredoxin oxidoreductase, alpha subunit (COG0674; EC 1.2.7.1): MA03_RS04020 (WP_052884891.1, 634 aa), MA03_RS04840 (WP_052884188.1, 566 aa), MA03_RS06860 (WP_052884543.1, 383 aa), MA03_RS07670 (WP_236944942.1, 388 aa)
  2 oxidized [2Fe-2S]-[ferredoxin] + pyruvate + CoA = 2 reduced [2Fe-2S]-[ferredoxin] + acetyl-CoA + CO2 + H(+)
- PorB, Pyruvate:ferredoxin oxidoreductase or related 2-oxoacid:ferredoxin oxidoreductase, beta subunit (COG1013; EC 1.2.7.1): MA03_RS04015 (WP_052884044.1, 313 aa), MA03_RS04845 (WP_052884189.1, 282 aa), MA03_RS06855 (WP_052884542.1, 295 aa), MA03_RS07675 (WP_052884687.1, 311 aa)
  2 oxidized [2Fe-2S]-[ferredoxin] + pyruvate + CoA = 2 reduced [2Fe-2S]-[ferredoxin] + acetyl-CoA + CO2 + H(+)
- PorG, Pyruvate:ferredoxin oxidoreductase or related 2-oxoacid:ferredoxin oxidoreductase, gamma subunit (COG1014; EC 1.2.7.1): MA03_RS04020 (WP_052884891.1, 634 aa), MA03_RS04840 (WP_052884188.1, 566 aa), MA03_RS05560 (WP_191118444.1, 201 aa), MA03_RS06870 (WP_052884545.1, 183 aa), MA03_RS07660 (WP_236944871.1, 190 aa)
  2 oxidized [2Fe-2S]-[ferredoxin] + pyruvate + CoA = 2 reduced [2Fe-2S]-[ferredoxin] + acetyl-CoA + CO2 + H(+)
- PorD, Pyruvate:ferredoxin oxidoreductase or related 2-oxoacid:ferredoxin oxidoreductase, delta subunit (COG1144; EC 1.2.7.1): MA03_RS06865 (WP_052884544.1, 84 aa), MA03_RS07665 (WP_052884685.1, 98 aa)
  2 oxidized [2Fe-2S]-[ferredoxin] + pyruvate + CoA = 2 reduced [2Fe-2S]-[ferredoxin] + acetyl-CoA + CO2 + H(+)
Not found in this genome: AcoB (COG0022), AceF (COG0508), AcoA (COG1071), PflD (COG1882), AceE (COG2609), PDC1 (COG3961)

Pathway or system: Pyruvate oxidation.
